A KEGG organism pathway
Organism: Burkholderia contaminans (Prokaryotes > Bacteria > Betaproteobacteria > Burkholderia)
The steps and any description are KEGG's general ones. This genome's genes are matched to them by orthology.

Genes:
* NL30_10650: DNA polymerase III subunit epsilon [K02342; EC 2.7.7.7]
* NL30_12870: DNA polymerase III subunit epsilon [K02342; EC 2.7.7.7]
* NL30_09245: DNA polymerase III subunit epsilon [K02342; EC 2.7.7.7]
* dnaE (NL30_29610): DNA polymerase III subunit alpha [K02337; EC 2.7.7.7]
* NL30_13695: DNA polymerase III subunits gamma and tau [K02343; EC 2.7.7.7]
* NL30_13375: DNA polymerase III subunit delta' [K02341; EC 2.7.7.7]
* NL30_20820: DNA polymerase III subunit delta [K02340; EC 2.7.7.7]
* NL30_30570: DNA polymerase III subunit chi [K02339; EC 2.7.7.7]
* NL30_29070: DNA polymerase III subunit beta [K02338; EC 2.7.7.7]
* NL30_30015: DNA helicase [K02314; EC 5.6.2.3]
* NL30_13485: DNA helicase [K02314; EC 5.6.2.3]
* NL30_07770: DNA primase [K02316; EC 2.7.7.101]
* NL30_36485: single-stranded DNA-binding protein [K03111]
* NL30_26975: single-stranded DNA-binding protein [K03111]
* rnhA (NL30_09240): ribonuclease H [K03469; EC 3.1.26.4]
* NL30_12775: ribonuclease HII [K03470; EC 3.1.26.4]
* NL30_07835: DNA polymerase I [K02335; EC 2.7.7.7]
* ligA (NL30_12680): NAD-dependent DNA ligase LigA [K01972; EC 6.5.1.2]

The pathway described above: DNA replication - Burkholderia contaminans
KEGG pathway bcon03030
Class: Genetic Information Processing > Replication and repair

A complex network of interacting proteins and enzymes is required for DNA replication. Generally, DNA replication follows a multistep enzymatic pathway. At the DNA replication fork, a DNA helicase (DnaB or MCM complex) precedes the DNA synthetic machinery and unwinds the duplex parental DNA in cooperation with the SSB or RPA. On the leading strand, replication occurs continuously in a 5 to 3 direction, whereas on the lagging strand, DNA replication occurs discontinuously by synthesis and joining of short Okazaki fragments. In prokaryotes, the leading strand replication apparatus consists of a DNA polymerase (pol III core), a sliding clamp (beta), and a clamp loader (gamma delta complex). The DNA primase (DnaG) is needed to form RNA primers. Normally, during replication of the lagging-strand DNA template, an RNA primer is removed either by an RNase H or by the 5 to 3 exonuclease activity of DNA pol I, and the DNA ligase joins the Okazaki fragments. In eukaryotes, three DNA polymerases (alpha, delta, and epsilon) have been identified. DNA primase forms a permanent complex with DNA polymerase alpha. PCNA and RFC function as a clamp and a clamp loader. FEN 1 and RNase H1 remove the RNA from the Okazaki fragments and DNA ligase I joins the DNA.
